Regulon: Cagra.0824s0021 targets
Species: Capsella grandiflora
Database: PlantRegMap
Method: promoter scan with the factor's binding motif, no further support

Genes with the motif in their promoter (434):
Cagra.1954s0009 Cagra.6321s0001 Cagra.0932s0005 Cagra.0402s0013 Cagra.5393s0002 Cagra.1361s0016 Cagra.0635s0018 Cagra.0805s0018 Cagra.6013s0001 Cagra.25207s0001 Cagra.0946s0015 Cagra.8306s0001 Cagra.2407s0004 Cagra.0248s0116 Cagra.0596s0004 Cagra.9388s0002 Cagra.1670s0022 Cagra.2771s0005 Cagra.0487s0015 Cagra.0612s0109 Cagra.0531s0014 Cagra.5497s0027 Cagra.2108s0008 Cagra.4894s0017 Cagra.6152s0002
Cagra.1561s0045 Cagra.1671s0201 Cagra.4122s0005 Cagra.6307s0008 Cagra.3821s0002 Cagra.2542s0001 Cagra.0301s0025 Cagra.22465s0001 Cagra.0173s0010 Cagra.2519s0048 Cagra.19658s0001 Cagra.0430s0041 Cagra.2515s0054 Cagra.1365s0018 Cagra.2236s0033 Cagra.6357s0007 Cagra.3954s0023 Cagra.0690s0055 Cagra.3392s0008 Cagra.0605s0070 Cagra.17308s0004 Cagra.8372s0011 Cagra.7658s0001 Cagra.1085s0077 Cagra.3598s0010
Cagra.0239s0046 Cagra.11315s0006 Cagra.2622s0024 Cagra.1725s0009 Cagra.1410s0003 Cagra.2374s0044 Cagra.1718s0018 Cagra.1183s0005 Cagra.8005s0010 Cagra.3527s0006 Cagra.4395s0135 Cagra.2145s0003 Cagra.1629s0023 Cagra.5437s0001 Cagra.2314s0006 Cagra.3308s0001 Cagra.0686s0018 Cagra.4497s0002 Cagra.1968s0103 Cagra.8632s0014 Cagra.0316s0079 Cagra.13768s0013 Cagra.1125s0002 Cagra.10834s0002 Cagra.5478s0004
Cagra.4003s0017 Cagra.1078s0008 Cagra.6133s0033 Cagra.1725s0030 Cagra.6617s0006 Cagra.0535s0007 Cagra.9566s0004 Cagra.0248s0093 Cagra.2515s0058 Cagra.0596s0024 Cagra.1262s0018 Cagra.4395s0071 Cagra.0542s0025 Cagra.2515s0068 Cagra.4290s0015 Cagra.1226s0053 Cagra.6777s0027 Cagra.3696s0003 Cagra.0338s0013 Cagra.1822s0056 Cagra.3374s0003 Cagra.1822s0050 Cagra.2179s0004 Cagra.16119s0001 Cagra.4395s0007
Cagra.5627s0004 Cagra.1554s0002 Cagra.3501s0156 Cagra.1777s0028 Cagra.1725s0063 Cagra.1317s0031 Cagra.1194s0010 Cagra.3954s0003 Cagra.3501s0089 Cagra.0993s0013 Cagra.0686s0041 Cagra.5058s0006 Cagra.3166s0052 Cagra.3514s0003 Cagra.5118s0042 Cagra.2337s0004 Cagra.1361s0024 Cagra.4085s0006 Cagra.0736s0027 Cagra.3356s0049 Cagra.0605s0083 Cagra.13099s0001 Cagra.1671s0305 Cagra.6160s0016 Cagra.4858s0003
Cagra.0483s0092 Cagra.0050s0061 Cagra.1761s0003 Cagra.8164s0008 Cagra.0133s0008 Cagra.5641s0054 Cagra.7247s0003 Cagra.1262s0026 Cagra.0418s0015 Cagra.15822s0009 Cagra.7094s0026 Cagra.22847s0003 Cagra.1336s0028 Cagra.1310s0002 Cagra.28728s0001 Cagra.1365s0004 Cagra.1696s0001 Cagra.19594s0001 Cagra.0301s0044 Cagra.1569s0015 Cagra.0716s0012 Cagra.2516s0017 Cagra.7484s0002 Cagra.1645s0001 Cagra.0925s0020
Cagra.1671s0160 Cagra.3651s0010 Cagra.1508s0008 Cagra.2519s0002 Cagra.18315s0003 Cagra.0805s0015 Cagra.2178s0003 Cagra.0349s0001 Cagra.0751s0027 Cagra.0296s0002 Cagra.3501s0056 Cagra.5414s0027 Cagra.3544s0002 Cagra.2675s0009 Cagra.0133s0127 Cagra.0779s0014 Cagra.4739s0013 Cagra.1671s0005 Cagra.1131s0005 Cagra.4909s0043 Cagra.1365s0003 Cagra.0684s0028 Cagra.3356s0021 Cagra.7865s0005 Cagra.8477s0014
Cagra.1372s0012 Cagra.1718s0019 Cagra.0716s0045 Cagra.0248s0133 Cagra.5478s0001 Cagra.1757s0012 Cagra.0133s0007 Cagra.3598s0011 Cagra.2471s0009 Cagra.2197s0027 Cagra.1671s0003 Cagra.1642s0007 Cagra.8004s0002 Cagra.16435s0017 Cagra.0248s0132 Cagra.3514s0004 Cagra.1085s0020 Cagra.1648s0003 Cagra.0612s0013 Cagra.10445s0010 Cagra.8623s0001 Cagra.3392s0009 Cagra.2098s0017 Cagra.25155s0002 Cagra.4222s0012
Cagra.6019s0006 Cagra.3166s0027 Cagra.0316s0027 Cagra.10664s0002 Cagra.6845s0047 Cagra.1629s0053 Cagra.2236s0044 Cagra.3373s0022 Cagra.1365s0123 Cagra.0114s0009 Cagra.0495s0013 Cagra.0487s0002 Cagra.6152s0001 Cagra.0090s0026 Cagra.1220s0005 Cagra.2178s0004 Cagra.0147s0024 Cagra.1629s0042 Cagra.11302s0002 Cagra.3501s0158 Cagra.1085s0038 Cagra.5070s0010 Cagra.4031s0039 Cagra.0925s0064 Cagra.1365s0031
Cagra.8164s0005 Cagra.0430s0007 Cagra.0096s0049 Cagra.5950s0003 Cagra.20130s0001 Cagra.1582s0004 Cagra.0751s0032 Cagra.15997s0001 Cagra.1226s0042 Cagra.3924s0004 Cagra.0805s0016 Cagra.1226s0108 Cagra.6254s0008 Cagra.0407s0007 Cagra.0402s0056 Cagra.7094s0012 Cagra.0133s0090 Cagra.1150s0031 Cagra.0182s0002 Cagra.13370s0001 Cagra.5414s0044 Cagra.8583s0001 Cagra.5163s0001 Cagra.0248s0081 Cagra.1968s0133
Cagra.0216s0012 Cagra.6159s0001 Cagra.8436s0002 Cagra.25489s0005 Cagra.1671s0004 Cagra.12402s0001 Cagra.1957s0008 Cagra.4395s0162 Cagra.23298s0001 Cagra.2776s0012 Cagra.9162s0002 Cagra.2178s0002 Cagra.0096s0041 Cagra.0239s0003 Cagra.16378s0002 Cagra.0001s0027 Cagra.0799s0017 Cagra.24542s0001 Cagra.0605s0059 Cagra.1078s0006 Cagra.4622s0003 Cagra.5059s0007 Cagra.0650s0007 Cagra.3449s0009 Cagra.1725s0019
Cagra.1850s0018 Cagra.0096s0081 Cagra.1195s0019 Cagra.8630s0001 Cagra.1822s0040 Cagra.2281s0004 Cagra.1225s0102 Cagra.7102s0004 Cagra.2179s0005 Cagra.0612s0105 Cagra.5224s0001 Cagra.0043s0019 Cagra.18121s0008 Cagra.1399s0001 Cagra.1952s0001 Cagra.0434s0032 Cagra.0716s0014 Cagra.2129s0008 Cagra.2428s0008 Cagra.1725s0050 Cagra.23907s0014 Cagra.0239s0006 Cagra.1772s0022 Cagra.8024s0001 Cagra.1917s0015
Cagra.10496s0001 Cagra.9801s0008 Cagra.1062s0009 Cagra.1562s0028 Cagra.1194s0042 Cagra.15669s0001 Cagra.11390s0001 Cagra.3388s0008 Cagra.24586s0001 Cagra.6019s0002 Cagra.12385s0013 Cagra.6845s0028 Cagra.2098s0055 Cagra.2991s0005 Cagra.0056s0029 Cagra.4739s0012 Cagra.13056s0008 Cagra.0248s0094 Cagra.0407s0006 Cagra.3285s0005 Cagra.1582s0018 Cagra.0062s0019 Cagra.3790s0013 Cagra.0427s0010 Cagra.2471s0037
Cagra.1890s0002 Cagra.0228s0020 Cagra.0096s0019 Cagra.0050s0067 Cagra.2848s0047 Cagra.0255s0021 Cagra.14813s0005 Cagra.1022s0002 Cagra.2968s0002 Cagra.18779s0002 Cagra.1681s0016 Cagra.0684s0014 Cagra.3864s0001 Cagra.4006s0010 Cagra.1085s0027 Cagra.0495s0041 Cagra.5105s0003 Cagra.4327s0011 Cagra.9553s0007 Cagra.3356s0040 Cagra.8333s0001 Cagra.12576s0003 Cagra.2991s0019 Cagra.1822s0058 Cagra.0596s0031
Cagra.0551s0038 Cagra.0133s0070 Cagra.23824s0002 Cagra.0077s0015 Cagra.2381s0010 Cagra.3325s0010 Cagra.3501s0028 Cagra.0147s0025 Cagra.5118s0021 Cagra.0691s0003 Cagra.10175s0002 Cagra.14503s0002 Cagra.1725s0077 Cagra.4395s0106 Cagra.1562s0021 Cagra.7286s0003 Cagra.2374s0043 Cagra.0834s0057 Cagra.0487s0016 Cagra.1725s0018 Cagra.19594s0002 Cagra.3262s0006 Cagra.6942s0027 Cagra.26302s0003 Cagra.6845s0005
Cagra.0787s0014 Cagra.1317s0070 Cagra.0418s0016 Cagra.6594s0013 Cagra.0551s0045 Cagra.9781s0007 Cagra.0338s0009 Cagra.7529s0003 Cagra.4395s0017 Cagra.6677s0010 Cagra.15822s0010 Cagra.6942s0008 Cagra.10445s0011 Cagra.2767s0002 Cagra.4031s0033 Cagra.1036s0024 Cagra.6254s0042 Cagra.8563s0001 Cagra.0086s0043 Cagra.0993s0069 Cagra.0050s0020 Cagra.1361s0060 Cagra.15036s0036 Cagra.1131s0006 Cagra.0799s0052
Cagra.4849s0005 Cagra.2692s0030 Cagra.0086s0023 Cagra.9017s0006 Cagra.27358s0001 Cagra.13389s0008 Cagra.2834s0001 Cagra.2238s0079 Cagra.1954s0013 Cagra.1642s0017 Cagra.0917s0022 Cagra.0993s0011 Cagra.7055s0005 Cagra.1036s0020 Cagra.6066s0008 Cagra.7167s0012 Cagra.4395s0101 Cagra.3366s0015 Cagra.0612s0029 Cagra.1383s0035 Cagra.1695s0019 Cagra.3839s0003 Cagra.5478s0002 Cagra.23907s0017 Cagra.3745s0019
Cagra.3501s0131 Cagra.0263s0003 Cagra.3217s0019 Cagra.0897s0074 Cagra.1961s0006 Cagra.5647s0046 Cagra.1986s0008 Cagra.5497s0023 Cagra.0352s0035
